One subsystem of EMBL GEMs Crinalium epipsammum PCC 9333, a genome-scale metabolic model of Crinalium epipsammum PCC 9333: 5 reactions.
The model file names no subsystems; reactions are grouped by the subsystem or pathway that their identifiers have in BiGG, VMH, KEGG or MetaCyc, so a group may be only a fragment of its pathway.

1. 3,4DHBZt2
   3,4-Dihydroxybenzoate [extracellular space] <=> 3,4-Dihydroxybenzoate [periplasm]

2. 3OXOADPt LPAREN ex RPAREN
   3-Oxoadipate [extracellular space] <=> 3-Oxoadipate [periplasm]

3. 4-Hydroxybenzoate transport (extracellular)
   4-Hydroxybenzoate [extracellular space] <=> 4-Hydroxybenzoate [periplasm]

4. Arsenate transporter (extracellular to periplasm)
   Arsenate [extracellular space] <=> Arsenate [periplasm]

5. Salmochelin S4 Fe III transport via ton system extracellular
   H+ [periplasm] + Salmochelin-S4-Fe-III [extracellular space] => H+ [cytosol] + Salmochelin-S4-Fe-III [periplasm]

Subsystem: Transport, Outer Membrane